# Nicotinate and nicotinamide metabolism - Mesomycoplasma hyopneumoniae 232
KEGG pathway mhy00760
Organism: Mesomycoplasma hyopneumoniae 232 (Prokaryotes > Bacteria > Mycoplasmatota > Mesomycoplasma)
Projected from a reference pathway through KEGG orthologs, so not all of it need apply to this organism.
Class: Metabolism > Metabolism of cofactors and vitamins

## Reactions
- Nicotinate D-ribonucleotide <=> Deamino-NAD+. ATP + Nicotinate D-ribonucleotide <=> Diphosphate + Deamino-NAD+ (R03005, EC 2.7.7.18). Catalysed by nicotinate-nucleotide adenylyltransferase: mhp474.
- Deamino-NAD+ => NAD+. ATP + Deamino-NAD+ + Ammonia <=> AMP + Diphosphate + NAD+ (R00189, EC 6.3.1.5). Catalysed by NAD+ synthase: nadE (mhp471).
- Nicotinate D-ribonucleotide <=> Nicotinate. Nicotinate D-ribonucleotide + Diphosphate + ADP + Orthophosphate <=> Nicotinate + 5-Phospho-alpha-D-ribose 1-diphosphate + ATP + H2O + H+ (R01724, EC 6.3.4.21). Catalysed by nicotinate phosphoribosyltransferase: mhp408.
- Nicotinate D-ribonucleoside <=> Nicotinate. Nicotinate D-ribonucleoside + Orthophosphate <=> Nicotinate + alpha-D-Ribose 1-phosphate + H+ (R02295, EC 2.4.2.1). Catalysed by purine-nucleoside phosphorylase: deoD (mhp297).
- Nicotinamide D-ribonucleotide <=> NAD+. ATP + Nicotinamide D-ribonucleotide <=> Diphosphate + NAD+ (R00137, EC 2.7.7.18). Catalysed by nicotinate-nucleotide adenylyltransferase: mhp474.
- Nicotinamide-beta-riboside <=> Nicotinamide. Nicotinamide-beta-riboside + Orthophosphate <=> Nicotinamide + alpha-D-Ribose 1-phosphate (R02294, EC 2.4.2.1). Catalysed by purine-nucleoside phosphorylase: deoD.
